Degradation of flavonoids - Paraburkholderia megapolitana
KEGG pathway pmeg00946
Organism: Paraburkholderia megapolitana (Prokaryotes > Bacteria > Betaproteobacteria > Paraburkholderia)
The steps and any description are KEGG's general ones. This genome's genes are matched to them by orthology.
Class: Metabolism > Biosynthesis of other secondary metabolites

Flavonoids are polyphenolic compounds with the C6-C3-C6 skeleton structure. Natural flavonoids, including their O-glycoside and C-glycoside forms, are synthesized as plant secondary metabolites and thus ubiquitously found in foods of plant origin. Because of the potential health benefits of dietary flavonoids, there has been much interest in characterizing the involvement of gut microbiome and identifying key metabolites and their interactions. For example, equol metabolized from soy products is known to have estrogenic activity.

## Reactions
Daidzin => Daidzein. Daidzin + H2O <=> Daidzein + beta-D-Glucose (R13051, EC 3.2.1.21). Catalysed by beta-glucosidase: FNZ07_05815; beta-glucosidase: FNZ07_16935.
Genistin => Genistein. Genistin + H2O <=> Genistein + beta-D-Glucose (R13052, EC 3.2.1.21). Catalysed by beta-glucosidase: FNZ07_05815; beta-glucosidase: FNZ07_16935.
Isoquercitrin => Quercetin. Isoquercitrin + H2O <=> Quercetin + beta-D-Glucose (R13065, EC 3.2.1.21). Catalysed by beta-glucosidase: FNZ07_05815; beta-glucosidase: FNZ07_16935.
Naringenin 7-O-beta-D-glucoside => Naringenin. Naringenin 7-O-beta-D-glucoside + H2O <=> Naringenin + beta-D-Glucose (R13081, EC 3.2.1.21). Catalysed by beta-glucosidase: FNZ07_05815; beta-glucosidase: FNZ07_16935.

## Compounds on the reference map, across all species
Oxaloacetate; Quercetin; Naringenin; 4-Hydroxyphenylacetate; Phloretin; Dihydrokaempferol; 3,4-Dihydroxyphenylacetate; Apigenin; Luteolin; Taxifolin; Phloretate; Phloroglucinol; Isoquercitrin; Rutin; Eriodictyol; Kaempferol; Genistein; Naringenin 7-O-beta-D-glucoside; Genistin; Naringin; Daidzein; Daidzin; 3,4-Dihydroxyphenylpropanoate; Puerarin; 4-Hydroxycinnamoylmethane; Equol; Dihydrogenistein; Alphitonin; Maesopsin; (R)-Dihydrodaidzein; (S)-Dihydrodaidzein; (3S,4R)-Tetrahydrodaidzein; O-Desmethylangolensin; 6'-Hydroxy-O-desmethylangolensin; 3-Hydroxyphloretin; 5,7,8-Trihydroxy-2-(4-hydroxyphenyl)-2,3-dihydro-4H-chromen-4-one; (2E,4E)-2,4-Dihydroxy-4-[6-(4-hydroxyphenyl)-2,4-dioxodihydro-2H-pyran-3(4H)-ylidene]but-2-enoate; 5-(4-Hydroxyphenyl)-3-oxovalero-delta-lactone; 5-Hydroxy-5-(4-hydroxyphenyl)-3-oxopentanoate; 4-Hydroxy-4-(4-hydroxyphenyl)-butan-2-one

## Related pathways
Citrate cycle (TCA cycle)
